Pentose phosphate pathway in Corynebacterium alimapuense

Class: Carbohydrate degradation. Proteins placed by automatic annotation (unreviewed entries).

Sub-pathway: D-glyceraldehyde 3-phosphate and beta-D-fructose 6-phosphate from D-ribose 5-phosphate and D-xylulose 5-phosphate (non-oxidative stage)
Step 2 of 3: transaldolase (EC 2.2.1.2). Genes: tal (C5L39_02095, A0A3M8K7K3)
  D-sedoheptulose 7-phosphate + D-glyceraldehyde 3-phosphate = D-erythrose 4-phosphate + beta-D-fructose 6-phosphate [RHEA:17053]

Sub-pathway: D-ribulose 5-phosphate from D-glucose 6-phosphate (oxidative stage)
Step 1 of 3: glucose-6-phosphate dehydrogenase (NADP(+)) (EC 1.1.1.49); glucose-6-phosphate dehydrogenase [NAD(P)(+)] (EC 1.1.1.363). Genes: zwf (C5L39_02100, A0A3M8K9K0)
  D-glucose 6-phosphate + NADP(+) = 6-phospho-D-glucono-1,5-lactone + NADPH + H(+) [RHEA:15841]
Step 2 of 3: 6-phosphogluconolactonase (EC 3.1.1.31). Genes: pgl (C5L39_02110, A0A3M8K7R9)
  6-phospho-D-glucono-1,5-lactone + H2O = 6-phospho-D-gluconate + H(+) [RHEA:12556]
Step 3 of 3: phosphogluconate dehydrogenase (NADP(+)-dependent, decarboxylating) (EC 1.1.1.44). Genes: C5L39_01645 (A0A3M8K7J6)
  6-phospho-D-gluconate + NADP(+) = D-ribulose 5-phosphate + CO2 + NADPH [RHEA:10116]
